Organism: Chlamydomonas reinhardtii
Source: MapMan bin assignment (MapMan 3, JGI v5.5)

Genes assigned to this bin (1):
- CHLRE_12g549550v5 (uncharacterized protein)

MapMan bin: cell > motility > eukaryotes > radial spoke > stalk;cell > organisation > cytoskeleton > mikrotubuli;cell > organisation
Parent bin: cell > motility > eukaryotes > radial spoke > stalk;cell > organisation > cytoskeleton > mikrotubuli;cell
